WDR46
Organism: Homo sapiens

Predicted complexes listed under this subunit:
- WDR46, TRIM71, THAP2 [hu.MAP3]
- WDR46, ZFP37 [hu.MAP2, hu.MAP3]